Phosphatidylethanolamine biosynthesis in Acanthochromis polyacanthus

Class: Phospholipid metabolism. Proteins placed by automatic annotation (unreviewed entries).

Sub-pathway: phosphatidylethanolamine from CDP-diacylglycerol
Step 2 of 2: phosphatidylserine decarboxylase (EC 4.1.1.65). Genes: PISD (A0A3Q1F3S8)
  a 1,2-diacyl-sn-glycero-3-phospho-L-serine + H(+) = a 1,2-diacyl-sn-glycero-3-phosphoethanolamine + CO2 [RHEA:20828]

Not placed at a step:
Other members. Genes: ENSAPOG00000003011.1 (A0A3Q1EFC4), ENSAPOG00000010006.1 (A0A3Q1EV52)
